# Histidine metabolism - Sphaerodactylus townsendi (Townsend's least gecko)
KEGG pathway stow00340
Organism: Sphaerodactylus townsendi (Townsend's least gecko) (Eukaryotes > Animals > Reptiles > Squamata)
Projected from a reference pathway through KEGG orthologs, so not all of it need apply to this organism.
Class: Metabolism > Amino acid metabolism

## Histidine degradation, histidine => N-formiminoglutamate => glutamate (module M00045, complete in this genome)
1. L-Histidine => Urocanate. L-Histidine <=> Urocanate + Ammonia (R01168, EC 4.3.1.3). Catalysed by histidine ammonia-lyase: HAL (125435054).
2. Urocanate => 4-Imidazolone-5-propanoate. 4-Imidazolone-5-propanoate <=> Urocanate + H2O (R02914, EC 4.2.1.49). Catalysed by urocanate hydratase: UROC1 (125429410).
3. 4-Imidazolone-5-propanoate => N-Formimino-L-glutamate. 4-Imidazolone-5-propanoate + H2O <=> N-Formimino-L-glutamate (R02288, EC 3.5.2.7). Catalysed by imidazolonepropionase: AMDHD1 (125435585).
4. N-Formimino-L-glutamate => N-Formyl-L-glutamate. Reaction R02286. No gene is listed for this step.
5. N-Formyl-L-glutamate => L-Glutamate. Reaction R00525. No gene is listed for this step.
* Alternative to steps 4-5: N-Formimino-L-glutamate <=> L-Glutamate. 5-Formiminotetrahydrofolate + L-Glutamate <=> Tetrahydrofolate + N-Formimino-L-glutamate (R02287, EC 2.1.2.5). Catalysed by glutamate formiminotransferase / formiminotetrahydrofolate cyclodeaminase: FTCD (125440585).

## Further reactions
* N(pi)-Methyl-L-histidine => beta-Alanyl-N(pi)-methyl-L-histidine. ATP + N(pi)-Methyl-L-histidine + beta-Alanine <=> ADP + Orthophosphate + beta-Alanyl-N(pi)-methyl-L-histidine (R03286, EC 6.3.2.11). Catalysed by carnosine synthase: CARNS1 (125425978).
* beta-Alanyl-N(pi)-methyl-L-histidine => N(pi)-Methyl-L-histidine. beta-Alanyl-N(pi)-methyl-L-histidine + H2O <=> beta-Alanine + N(pi)-Methyl-L-histidine (R03288, EC 3.4.13.20). Catalysed by beta-Ala-His dipeptidase: 125439529.
* Imidazole-4-acetaldehyde => Imidazole-4-acetate. Imidazole-4-acetaldehyde + NAD+ + H2O <=> Imidazole-4-acetate + NADH + H+ (R04065, EC 1.2.1.3). Catalysed by aldehyde dehydrogenase (NAD+): ALDH3A2 (125445736), ALDH2 (125442655), ALDH16A1 (125444803); aldehyde dehydrogenase family 9 member A1: ALDH9A1 (125433300); aldehyde dehydrogenase family 7 member A1: ALDH7A1 (125436582).
* N-Formyl-L-aspartate => L-Aspartate. N-Formyl-L-aspartate + H2O <=> Formate + L-Aspartate (R00526, EC 3.5.1.15). Catalysed by aspartoacylase: ASPA (125445846).
* L-Histidine => Carnosine. ATP + L-Histidine + beta-Alanine <=> ADP + Orthophosphate + Carnosine (R01164, EC 6.3.2.11). Catalysed by carnosine synthase: CARNS1.
* Carnosine => L-Histidine. Carnosine + H2O <=> beta-Alanine + L-Histidine (R01166, EC 3.4.13.18, 3.4.13.20). Catalysed by beta-Ala-His dipeptidase: 125439529; cytosolic nonspecific dipeptidase: 125439063, CNDP2 (125439208).
* L-Histidine => Histamine. L-Histidine <=> Histamine + CO2 (R01167, EC 4.1.1.22). Catalysed by histidine decarboxylase: HDC (125424530).
* Histamine => Imidazole-4-acetaldehyde. Histamine + Oxygen + H2O <=> Imidazole-4-acetaldehyde + Ammonia + Hydrogen peroxide (R02150, EC 1.4.3.22). Catalysed by diamine oxidase: AOC1 (125441204).
* Histamine => N-Methylhistamine. S-Adenosyl-L-methionine + Histamine <=> S-Adenosyl-L-homocysteine + N-Methylhistamine (R02155, EC 2.1.1.8). Catalysed by histamine N-methyltransferase: 125427339.
* N-Methylhistamine => Methylimidazole acetaldehyde. N-Methylhistamine + H2O + Oxygen <=> Methylimidazole acetaldehyde + Ammonia + Hydrogen peroxide (R04674, EC 1.4.3.22, 1.4.3.4). Catalysed by monoamine oxidase: 125430858, 125431848; diamine oxidase: AOC1.
* Methylimidazole acetaldehyde => Methylimidazoleacetic acid. Methylimidazole acetaldehyde + NAD+ + H2O <=> Methylimidazoleacetic acid + NADH + H+ (R04996, EC 1.2.1.5). Catalysed by aldehyde dehydrogenase (NAD(P)+): 125426715, 125426805, ALDH3B1 (125427262).
* Carnosine => beta-Alanyl-N(pi)-methyl-L-histidine. S-Adenosyl-L-methionine + Carnosine <=> S-Adenosyl-L-homocysteine + beta-Alanyl-N(pi)-methyl-L-histidine (R02144, EC 2.1.1.22). Catalysed by carnosine N-methyltransferase: CARNMT1 (125436628); carnosine N-methyltransferase: 125425702.

## Compounds on the reference map, across all species
L-Glutamate; 2-Oxoglutarate; L-Aspartate; 5-Phospho-alpha-D-ribose 1-diphosphate; L-Histidine; Carnosine; Histamine; N-Formimino-L-glutamate; Urocanate; L-Histidinol; N-Formyl-L-aspartate; N-Formyl-L-glutamate; L-Histidinol phosphate; N(pi)-Methyl-L-histidine; beta-Alanyl-N(pi)-methyl-L-histidine; 3-(Imidazol-4-yl)-2-oxopropyl phosphate; L-Histidinal; 1-(5-Phospho-D-ribosyl)-ATP; Phosphoribosyl-AMP; Imidazole-4-acetate; Imidazol-5-yl-pyruvate; N-Formimino-L-aspartate; 4-Imidazolone-5-propanoate; 1-(5-Phosphoribosyl)imidazole-4-acetate; D-erythro-1-(Imidazol-4-yl)glycerol 3-phosphate; 1-(5'-Phosphoribosyl)-5-amino-4-imidazolecarboxamide; 5-(5-Phospho-D-ribosylaminoformimino)-1-(5-phosphoribosyl)-imidazole-4-carboxamide; N-(5'-Phospho-D-1'-ribulosylformimino)-5-amino-1-(5''-phospho-D-ribosyl)-4-imidazolecarboxamide; N-Methylhistamine; Imidazole-4-acetaldehyde; (1-Ribosylimidazole)-4-acetate; 4-Imidazolone-5-acetate; 4-(beta-Acetylaminoethyl)imidazole; Hydantoin-5-propionate; Imidazole lactate; Ergothioneine; Thiourocanic acid; 4-Oxoglutaramate; Hercynine; Methylimidazole acetaldehyde; Methylimidazoleacetic acid; N-Carbamyl-L-glutamate; Isoglutamine; Formylisoglutamine; Dihydrourocanate; S-(Hercyn-2-yl)-L-cysteine S-oxide; gamma-L-Glutamyl-S-(hercyn-2-yl)-L-cysteine S-oxide

## Modules complete in this genome
* Histidine degradation, histidine => N-formiminoglutamate => glutamate (M00045)

## Related pathways
* Pentose phosphate pathway; Purine metabolism; Alanine, aspartate and glutamate metabolism
